# Cytoskeleton organisation > microfilament network > actin polymerisation > profilin actin nucleation protein

Organism: Phyllostachys edulis
Source: MapMan bin assignment (PLAZA 5.0)

Genes assigned to this bin (8):
PH02Gene46045, PH02Gene41089, PH02Gene24835, PH02Gene36934, PH02Gene08032, PH02Gene47410, PH02Gene19469, PH02Gene25552

Identifier: 20.2.2.3
Parent bin: Cytoskeleton organisation > microfilament network > actin polymerisation
